One subsystem of cokagem C.okamuranus carotenoid curated, a genome-scale metabolic model of Cladosiphon okamuranus: 9 reactions and 12 genes.

- pyridoxal 5'-phosphate + H2O → phosphate + pyridoxal in the cytosol. pyridoxal phosphatase, encoded by (g11731.t1) or (g6344.t1).
- NADP+ + pyridoxine ⇌ H+ + NADPH + pyridoxal in the cytosol. pyridoxine 4-dehydrogenase/pyridoxal reductase, encoded by (g18590.t1) or (g4933.t1).
- ATP + pyridoxal → H+ + pyridoxal 5'-phosphate + ADP in the cytosol. pyridoxal kinase, encoded by (g17466.t1) or (g6432.t1).
- pyridoxamine 5'-phosphate + oxygen + H2O → hydrogen peroxide + pyridoxal 5'-phosphate + ammonium in the cytosol. pyridoxamine-phosphate oxidase, encoded by (g8985.t1) or (g11593.t1) or (g13006.t1) or (g15506.t2) or (g15506.t1) or (g15504.t1).
- ATP + pyridoxine → ADP + H+ + pyridoxine 5'-phosphate in the cytosol. pyridoxine kinase, encoded by (g17466.t1) or (g6432.t1).
- pyridoxine 5'-phosphate + oxygen → pyridoxal 5'-phosphate + hydrogen peroxide in the cytosol. pyridoxamine-phosphate oxidase, encoded by (g11593.t1) or (g13006.t1) or (g8985.t1) or (g15506.t2) or (g15506.t1) or (g15504.t1).
- H2O + pyridoxine 5'-phosphate → pyridoxine + phosphate in the cytosol. pyridoxine-5'-phosphate phosphatase, encoded by (g11731.t1) or (g6344.t1).
- ATP + pyridoxamine → pyridoxamine 5'-phosphate + H+ + ADP in the cytosol. pyridoxamine kinase, encoded by (g17466.t1) or (g6432.t1).
- H2O + pyridoxamine 5'-phosphate → phosphate + pyridoxamine in the cytosol. pyridoxamine-5'-phosphate phosphohydrolase, encoded by g6344.t1.

Genes: g11731.t1, g6344.t1, g8985.t1, g11593.t1, g13006.t1, g15506.t2, g15506.t1, g15504.t1, g17466.t1, g6432.t1, g18590.t1, g4933.t1

Subsystem: pyridoxal 5'-phosphate salvage II (plants)